Organism: Chionis minor. Proteins placed by automatic annotation (unreviewed entries).

Sub-pathway: (S)-lactate from pyruvate
Step 1 of 1: L-lactate dehydrogenase (EC 1.1.1.27). Genes: Ldha (CHIMIN_R08025, A0A7K7FVT6), Ldhb (CHIMIN_R07631, A0A7K7FZP0)
  (S)-lactate + NAD(+) = pyruvate + NADH + H(+) [RHEA:23444]

Pathway: pyruvate fermentation to lactate (fermentation) in Chionis minor.
